GDP-alpha-D-mannose biosynthesis in Legionella lansingensis

Class: Nucleotide-sugar biosynthesis. Proteins placed by automatic annotation (unreviewed entries).

Sub-pathway: GDP-alpha-D-mannose from alpha-D-mannose 1-phosphate (GTP route)
Step 1 of 1: mannose-1-phosphate guanylyltransferase (EC 2.7.7.13). Genes: cpsB (Llan_0438, A0A0W0VVU8)
  alpha-D-mannose 1-phosphate + GTP + H(+) = GDP-alpha-D-mannose + diphosphate [RHEA:15229]
